Organism: Streptomyces chartreusis. Proteins placed by automatic annotation (unreviewed entries).

Member: 3-hydroxyacyl-CoA dehydrogenase (EC 1.1.1.35). Genes: HUT05_07625 (A0A7H8T176), HUT05_12160 (A0A7H8T4Z7)
  a (3S)-3-hydroxyacyl-CoA + NAD(+) = a 3-oxoacyl-CoA + NADH + H(+) [RHEA:22432]

Pathway: fatty acid beta-oxidation (lipid metabolism) in Streptomyces chartreusis.
